One subsystem of EMBL GEMs Bacillus wakoensis JCM 9140, a genome-scale metabolic model of Bacillus wakoensis JCM 9140: 10 reactions and 17 genes.
The model file names no subsystems; reactions are grouped by the subsystem or pathway that their identifiers have in BiGG, VMH, KEGG or MetaCyc, so a group may be only a fragment of its pathway.

- L-Lactate + Ubiquinone-8 → Pyruvate + Ubiquinol-8 in the cytosol. L-Lactate dehydrogenase (ubiquinone) (EC 1.1.2.3), encoded by WP_052002100.1 or (WP_034746848.1 and WP_034746851.1 and WP_034746854.1).
- H+ + Nicotinamide adenine dinucleotide phosphate - reduced + Ubiquinone-8 → Nicotinamide adenine dinucleotide phosphate + Ubiquinol-8 in the cytosol. NADPH Quinone Reductase (Ubiquinone-8), encoded by WP_034742620.1 or WP_034745963.1.
- 2 H+ [cytosol] + Nitrate [cytosol] + Ubiquinol-8 [cytosol] → H2O [cytosol] + Nitrite [cytosol] + Ubiquinone-8 [cytosol] + 2 H+ [extracellular space]. Nitrate reductase (Ubiquinol-8), no gene assigned.
- 5 H+ + 3 Nicotinamide adenine dinucleotide - reduced + Nitrite → 2 H2O + 3 Nicotinamide adenine dinucleotide + Ammonium in the cytosol. Nitrite Reductase (NADH) (EC 1.7.1.4), encoded by WP_034633972.1 or (WP_034743208.1 and WP_034746031.1).
- H+ + Nicotinamide adenine dinucleotide phosphate - reduced + Ubiquinone → Nicotinamide adenine dinucleotide phosphate + Ubiquinol in the cytosol. QRr, encoded by WP_034745963.1.
- H+ + Nicotinamide adenine dinucleotide phosphate - reduced + Oxidized thioredoxin → Nicotinamide adenine dinucleotide phosphate + Reduced thioredoxin in the cytosol. Thioredoxin reductase (NADPH) (EC 1.8.1.9), encoded by WP_034743454.1 or WP_034744044.1 or WP_034744476.1 or WP_034747652.1 or WP_034747661.1 or WP_034747930.1 or WP_034751317.1.
- L-Lactate + Menaquinone 8 → Menaquinol 8 + Pyruvate in the cytosol. L-Lactate dehydrogenase (menaquinone) (EC 1.1.2.3), encoded by WP_052002100.1 or (WP_034746848.1 and WP_034746851.1 and WP_034746854.1).
- 2 H+ [cytosol] + Menaquinol 8 [cytosol] + Nitrate [cytosol] → H2O [cytosol] + Menaquinone 8 [cytosol] + Nitrite [cytosol] + 2 H+ [extracellular space]. Nitrate reductase (Menaquinol-8), no gene assigned.
- H+ + Menaquinone 8 + Nicotinamide adenine dinucleotide - reduced → Menaquinol 8 + Nicotinamide adenine dinucleotide in the cytosol. NADH dehydrogenase (menaquinone-8 & 0 protons), encoded by WP_034750646.1.
- H+ + Menaquinone 8 + Nicotinamide adenine dinucleotide phosphate - reduced → Menaquinol 8 + Nicotinamide adenine dinucleotide phosphate in the cytosol. NADPH Quinone Reductase (Menaquinone-8), encoded by WP_034750646.1.

Genes: WP_052002100.1, WP_034746848.1, WP_034746851.1, WP_034746854.1, WP_034750646.1, WP_034742620.1, WP_034745963.1, WP_034633972.1, WP_034743208.1, WP_034746031.1, WP_034743454.1, WP_034744044.1, WP_034744476.1, WP_034747652.1, WP_034747661.1, WP_034747930.1, WP_034751317.1

Subsystem: Oxidative Phosphorylation